A KEGG organism pathway
Organism: Scytonema sp. HK-05 (Prokaryotes > Bacteria > Cyanobacteriota > Scytonema)
Genes are placed on KEGG's reference pathway by orthology. The organism may not use every step.

Reaction sequence 1:
(1) L-Aspartate => 4-Phospho-L-aspartate. ATP + L-Aspartate <=> ADP + 4-Phospho-L-aspartate (R00480, EC 2.7.2.4). Catalysed by aspartate kinase: SAMD_51640.
(2) 4-Phospho-L-aspartate => L-Aspartate 4-semialdehyde. L-Aspartate 4-semialdehyde + Orthophosphate + NADP+ <=> 4-Phospho-L-aspartate + NADPH + H+ (R02291, EC 1.2.1.11). Catalysed by aspartate-semialdehyde dehydrogenase: SAMD_14130.
(3) L-Aspartate 4-semialdehyde <=> L-Homoserine. L-Homoserine + NAD+ <=> L-Aspartate 4-semialdehyde + NADH + H+ (R01773, EC 1.1.1.3). Catalysed by homoserine dehydrogenase: SAMD_28060. Alternatively: L-Homoserine + NADP+ <=> L-Aspartate 4-semialdehyde + NADPH + H+ (R01775, EC 1.1.1.3). Catalysed by homoserine dehydrogenase: SAMD_28060.
(4) L-Homoserine => O-Phospho-L-homoserine. ATP + L-Homoserine <=> ADP + O-Phospho-L-homoserine (R01771, EC 2.7.1.39). Catalysed by homoserine kinase: SAMD_37290.
(5) O-Phospho-L-homoserine => L-Threonine. O-Phospho-L-homoserine + H2O <=> L-Threonine + Orthophosphate (R01466, EC 4.2.3.1). Catalysed by threonine synthase: SAMD_56750, thrC (SAMD_74510).

Reaction sequence 2:
(1) Glycine + Lipoylprotein <=> [Protein]-S8-aminomethyldihydrolipoyllysine + CO2 (R03425, EC 1.4.4.2). Catalysed by glycine cleavage system P protein (glycine dehydrogenase): SAMD_26330.
(2) [Protein]-S8-aminomethyldihydrolipoyllysine + Tetrahydrofolate <=> Dihydrolipoylprotein + 5,10-Methylenetetrahydrofolate + Ammonia (R04125, EC 2.1.2.10). Catalysed by glycine cleavage system T protein (aminomethyltransferase): SAMD_26310.
(3) Dihydrolipoylprotein => Lipoylprotein. Dihydrolipoylprotein + NAD+ <=> Lipoylprotein + NADH + H+ (R03815, EC 1.8.1.4). Catalysed by dihydrolipoyl dehydrogenase: SAMD_48210.
(4) From the substrate of step 2: Glycine + Tetrahydrofolate => Ammonia + 5,10-Methylenetetrahydrofolate. Glycine + Tetrahydrofolate + NAD+ <=> 5,10-Methylenetetrahydrofolate + Ammonia + CO2 + NADH + H+ (R01221, EC 1.4.1.27). Catalysed by glycine cleavage system P protein (glycine dehydrogenase): SAMD_26330; dihydrolipoyl dehydrogenase: SAMD_48210; glycine cleavage system T protein (aminomethyltransferase): SAMD_26310; glycine cleavage system H protein: SAMD_26320.

Reaction sequence 3 (genes listed for only part of it):
(1) 3-Phospho-D-glycerate <=> 3-Phosphonooxypyruvate. 3-Phospho-D-glycerate + NAD+ <=> 3-Phosphonooxypyruvate + NADH + H+ (R01513, EC 1.1.1.95). Catalysed by D-3-phosphoglycerate dehydrogenase / 2-oxoglutarate reductase: SAMD_69080.
(2) 3-Phosphonooxypyruvate <=> O-Phospho-L-serine. O-Phospho-L-serine + 2-Oxoglutarate <=> 3-Phosphonooxypyruvate + L-Glutamate (R04173, EC 2.6.1.52). Catalysed by phosphoserine aminotransferase: SAMD_69910.
(3) O-Phospho-L-serine => L-Serine. Reaction R00582. No gene is listed for this step.

Further reactions:
* Glycine <=> L-Serine. 5,10-Methylenetetrahydrofolate + Glycine + H2O <=> Tetrahydrofolate + L-Serine (R00945, EC 2.1.2.1). Catalysed by glycine hydroxymethyltransferase: SAMD_30320.
* L-Serine => Pyruvate. L-Serine <=> Pyruvate + Ammonia (R00220, EC 4.3.1.19). Catalysed by threonine dehydratase: SAMD_65210.
* L-Threonine <=> Glycine. L-Threonine <=> Glycine + Acetaldehyde (R00751, EC 4.1.2.48). Catalysed by threonine aldolase: SAMD_23680.
* Glycine => Glyoxylate. Glycine + H2O + Oxygen <=> Glyoxylate + Ammonia + Hydrogen peroxide (R00366, EC 1.4.3.3). Catalysed by D-amino-acid oxidase: aao (SAMD_20300).
* Aminoacetone => Methylglyoxal. Aminoacetone + H2O + Oxygen <=> Methylglyoxal + Ammonia + Hydrogen peroxide (R02529, EC 1.4.3.4). Catalysed by monoamine oxidase: SAMD_08820, SAMD_20420, SAMD_54070, SAMD_63800, SAMD_66640.
* Glycine <=> Glyoxylate. Glycine + 2-Oxoglutarate <=> Glyoxylate + L-Glutamate (R00372, EC 2.6.1.44). Catalysed by alanine-glyoxylate transaminase / serine-glyoxylate transaminase / serine-pyruvate transaminase: SAMD_52940.
* Glycine => Guanidinoacetate. L-Arginine + Glycine <=> L-Ornithine + Guanidinoacetate (R00565, EC 2.1.4.1). Catalysed by glycine amidinotransferase: SAMD_79430.
* Glycine <=> L-Allothreonine. L-Allothreonine <=> Glycine + Acetaldehyde (R06171, EC 4.1.2.48). Catalysed by threonine aldolase: SAMD_23680.
* L-Allothreonine => L-2-Amino-3-oxobutanoic acid. L-Allothreonine + NADP+ <=> L-2-Amino-3-oxobutanoic acid + NADPH + H+ (R10851, EC 1.1.1.381). Catalysed by 3-hydroxy acid dehydrogenase / malonic semialdehyde reductase: SAMD_63080.
* L-Threonine => 2-Oxobutanoate. L-Threonine <=> 2-Oxobutanoate + Ammonia (R00996, EC 4.3.1.19). Catalysed by threonine dehydratase: SAMD_65210.
* L-Serine <=> Hydroxypyruvate. L-Serine + Pyruvate <=> Hydroxypyruvate + L-Alanine (R00585, EC 2.6.1.51). Catalysed by alanine-glyoxylate transaminase / serine-glyoxylate transaminase / serine-pyruvate transaminase: SAMD_52940.
* L-Serine <=> Glycine. L-Serine + Glyoxylate <=> Hydroxypyruvate + Glycine (R00588, EC 2.6.1.45). Catalysed by alanine-glyoxylate transaminase / serine-glyoxylate transaminase / serine-pyruvate transaminase: SAMD_52940.
* L-Serine => L-Tryptophan. L-Serine + Indoleglycerol phosphate <=> L-Tryptophan + D-Glyceraldehyde 3-phosphate + H2O (R02722, EC 4.2.1.20). Catalysed by tryptophan synthase alpha chain: SAMD_40360, SAMD_66380; tryptophan synthase beta chain: SAMD_40350, SAMD_66370; tryptophan synthase beta chain: trpB-1 (SAMD_60710).
* D-Glycerate => 3-Phospho-D-glycerate. ATP + D-Glycerate <=> ADP + 3-Phospho-D-glycerate (R01514, EC 2.7.1.31). Catalysed by D-glycerate 3-kinase: SAMD_48040.
* 2-Phospho-D-glycerate <=> 3-Phospho-D-glycerate (R01518, EC 5.4.2.11, 5.4.2.12). Catalysed by 2,3-bisphosphoglycerate-dependent phosphoglycerate mutase: SAMD_11460, gpm_1 (SAMD_57260); 2,3-bisphosphoglycerate-independent phosphoglycerate mutase: SAMD_46960.

Name of this pathway: Glycine, serine and threonine metabolism - Scytonema sp. HK-05
KEGG pathway scyt00260
Class: Metabolism > Amino acid metabolism

Serine is derived from 3-phospho-D-glycerate, an intermediate of glycolysis, and glycine is derived from serine. Threonine is an essential amino acid, which animals cannot synthesize. In bacteria and plants, threonine is derived from aspartate.

Modules complete in this genome:
* Threonine biosynthesis, aspartate => homoserine => threonine (M00018)
* Glycine cleavage system (M00621)
